Pathway: Alanine, aspartate and glutamate metabolism - Phycicoccus endophyticus
KEGG pathway pei00250
Organism: Phycicoccus endophyticus (Prokaryotes > Bacteria > Actinomycetota > Phycicoccus)
Genes are placed on KEGG's reference pathway by orthology. The organism may not use every step.
Class: Metabolism > Amino acid metabolism

GABA (gamma-Aminobutyrate) shunt (module M00027, partly present):
Step 1: L-Glutamate => 4-Aminobutanoate. Reaction R00261. No gene is listed for this step.
Step 2: 4-Aminobutanoate <=> Succinate semialdehyde. 4-Aminobutanoate + 2-Oxoglutarate <=> Succinate semialdehyde + L-Glutamate (R01648, EC 2.6.1.19). Catalysed by 4-aminobutyrate aminotransferase / (S)-3-amino-2-methylpropionate transaminase / 5-aminovalerate transaminase: gabT (H9L10_00615).
Step 3: Succinate semialdehyde => Succinate. Succinate semialdehyde + NAD+ + H2O <=> Succinate + NADH + H+ (R00713, EC 1.2.1.16). Catalysed by succinate-semialdehyde dehydrogenase / glutarate-semialdehyde dehydrogenase: H9L10_07880. Alternatively: Succinate semialdehyde + NADP+ + H2O <=> Succinate + NADPH + H+ (R00714, EC 1.2.1.16, 1.2.1.79). Catalysed by succinate-semialdehyde dehydrogenase / glutarate-semialdehyde dehydrogenase: H9L10_07880.

Further reactions:
  L-Glutamate <=> Ammonia + 2-Oxoglutarate. L-Glutamate + NADP+ + H2O <=> 2-Oxoglutarate + Ammonia + NADPH + H+ (R00248, EC 1.4.1.13). Catalysed by glutamate synthase (NADPH) small chain: H9L10_05410.
  L-Glutamine + 2-Oxoglutarate => L-Glutamate. 2 L-Glutamate + NADP+ <=> L-Glutamine + 2-Oxoglutarate + NADPH + H+ (R00114, EC 1.4.1.13). Catalysed by glutamate synthase (NADPH) small chain: H9L10_05410.
  L-Glutamate => L-Glutamine. ATP + L-Glutamate + Ammonia <=> ADP + Orthophosphate + L-Glutamine (R00253, EC 6.3.1.2). Catalysed by glutamine synthetase: glnA (H9L10_07105).
  L-Glutamine => Ammonia + L-Glutamate. L-Glutamine + H2O <=> L-Glutamate + Ammonia (R00256, EC 6.3.5.5). Catalysed by carbamoyl-phosphate synthase small subunit: carA (H9L10_05205).
  L-Glutamine => Carbamoyl phosphate. 2 ATP + L-Glutamine + HCO3- + H2O <=> 2 ADP + Orthophosphate + L-Glutamate + Carbamoyl phosphate (R00575, EC 6.3.5.5). Catalysed by carbamoyl-phosphate synthase small subunit: carA.
  L-Glutamine => D-Glucosamine 6-phosphate. L-Glutamine + D-Fructose 6-phosphate <=> L-Glutamate + D-Glucosamine 6-phosphate (R00768, EC 2.6.1.16). Catalysed by glutamine---fructose-6-phosphate transaminase (isomerizing): glmS (H9L10_01660).
  (S)-1-Pyrroline-5-carboxylate <=> L-Glutamate. (S)-1-Pyrroline-5-carboxylate + NAD+ + 2 H2O <=> L-Glutamate + NADH + H+ (R00707, EC 1.2.1.88). Catalysed by 1-pyrroline-5-carboxylate dehydrogenase: pruA (H9L10_02920), pruA (H9L10_11025).
  (S)-1-Pyrroline-5-carboxylate <=> L-Glutamate. (S)-1-Pyrroline-5-carboxylate + NADP+ + 2 H2O <=> L-Glutamate + NADPH + H+ (R00708, EC 1.2.1.88). Catalysed by 1-pyrroline-5-carboxylate dehydrogenase: pruA.
  L-Alanine <=> Pyruvate. L-Alanine + 2-Oxoglutarate <=> Pyruvate + L-Glutamate (R00258, EC 2.6.1.2). Catalysed by alanine-synthesizing transaminase: H9L10_15250.
  Pyruvate => L-Alanine. L-Alanine + NAD+ + H2O <=> Pyruvate + Ammonia + NADH + H+ (R00396, EC 1.4.1.1). Catalysed by alanine dehydrogenase: ald (H9L10_06230).
  L-Aspartate <=> Oxaloacetate. L-Aspartate + 2-Oxoglutarate <=> Oxaloacetate + L-Glutamate (R00355, EC 2.6.1.1). Catalysed by aspartate aminotransferase: H9L10_00455.
  L-Aspartate <=> D-Aspartate (R00491, EC 5.1.1.13). Catalysed by aspartate racemase: H9L10_01745, H9L10_11815.
  L-Aspartate => N6-(1,2-Dicarboxyethyl)-AMP. GTP + IMP + L-Aspartate <=> GDP + Orthophosphate + N6-(1,2-Dicarboxyethyl)-AMP (R01135, EC 6.3.4.4). Catalysed by adenylosuccinate synthase: H9L10_12160.
  N6-(1,2-Dicarboxyethyl)-AMP => Fumarate. N6-(1,2-Dicarboxyethyl)-AMP <=> Fumarate + AMP (R01083, EC 4.3.2.2). Catalysed by adenylosuccinate lyase: purB (H9L10_14585).
  L-Aspartate => N-Carbamoyl-L-aspartate. Carbamoyl phosphate + L-Aspartate <=> Orthophosphate + N-Carbamoyl-L-aspartate (R01397, EC 2.1.3.2). Catalysed by aspartate carbamoyltransferase catalytic subunit: H9L10_05195.
  L-Aspartate => N-(L-Arginino)succinate. ATP + L-Citrulline + L-Aspartate <=> AMP + Diphosphate + N-(L-Arginino)succinate (R01954, EC 6.3.4.5). Catalysed by argininosuccinate synthase: argG (H9L10_04625).
  N-(L-Arginino)succinate => Fumarate. N-(L-Arginino)succinate <=> Fumarate + L-Arginine (R01086, EC 4.3.2.1). Catalysed by argininosuccinate lyase: argH (H9L10_04935).

Compounds on the reference map, across all species:
Ammonia; Pyruvate; L-Glutamate; 2-Oxoglutarate; Oxaloacetate; L-Alanine; Succinate; L-Aspartate; L-Glutamine; Fumarate; L-Asparagine; Citrate; Carbamoyl phosphate; Succinate semialdehyde; 4-Aminobutanoate; D-Glucosamine 6-phosphate; D-Aspartate; N-Carbamoyl-L-aspartate; 2-Oxoglutaramate; N-Acetyl-L-aspartate; 2-Oxosuccinamate; 5-Phosphoribosylamine; N-(L-Arginino)succinate; N6-(1,2-Dicarboxyethyl)-AMP; (S)-1-Pyrroline-5-carboxylate; N-Acetylaspartylglutamate; beta-Citryl-L-glutamate; N-Acetylaspartylglutamylglutamate

Related pathways:
  Glycolysis / Gluconeogenesis; Citrate cycle (TCA cycle); Arginine biosynthesis; Purine metabolism; Pyrimidine metabolism; Glycine, serine and threonine metabolism; Monobactam biosynthesis; Lysine biosynthesis; Arginine and proline metabolism; Histidine metabolism; beta-Alanine metabolism; Cyanoamino acid metabolism; D-Amino acid metabolism; Glutathione metabolism; Amino sugar and nucleotide sugar metabolism; Pyruvate metabolism; Glyoxylate and dicarboxylate metabolism; Butanoate metabolism; C5-Branched dibasic acid metabolism; Nicotinate and nicotinamide metabolism; Pantothenate and CoA biosynthesis; Porphyrin metabolism; Nitrogen metabolism
